Cell cycle organisation > mitosis and meiosis > chromatin condensation > condensin II complex > component CAP-G2
Sorghum bicolor, MapMan bin assignment (PLAZA 5.0)

Identifier: 13.3.1.3.2
Parent bin: Cell cycle organisation > mitosis and meiosis > chromatin condensation > condensin II complex

Genes assigned to this bin (1):
- LOC8064494 (uncharacterized LOC8064494)
